1,6-anhydro-N-acetylmuramate degradation in Pseudoluteimonas lycopersici

Class: Amino-sugar metabolism. Proteins placed by automatic annotation (unreviewed entries).

Member: anhydro-N-acetylmuramic acid kinase (EC 2.7.1.170). Genes: anmK (FNZ56_08500, A0A516V5V6)
  1,6-anhydro-N-acetyl-beta-muramate + ATP + H2O = N-acetyl-D-muramate 6-phosphate + ADP + H(+) [RHEA:24952]
